Organism: Oryza sativa ssp. indica
Source: MapMan bin assignment (PLAZA 5.0)

Complex (PIC) module (42):
OsR498G0305752700.01, OsR498G1222112800.01, OsR498G0100066400.01, OsR498G0202870800.01, OsR498G0407419600.01, OsR498G0713790800.01, OsR498G0305337200.01, OsR498G0715011800.01, OsR498G0509569200.01, OsR498G0408817300.01, OsR498G1019226200.01, OsR498G1018636800.01, OsR498G0100473000.01, OsR498G0714964200.01, OsR498G0917161700.01, OsR498G0613246200.01, OsR498G0204994100.01, OsR498G0203492500.01, OsR498G0815730600.01, OsR498G1119939800.01, OsR498G0408376600.01, OsR498G0305888500.01, OsR498G0510071600.01, OsR498G0510166100.01, OsR498G0205038400.01,
OsR498G0713437900.01, OsR498G0204910500.01, OsR498G0612527200.01, OsR498G0612539300.01, OsR498G0511109500.01, OsR498G1222073700.01, OsR498G0306658000.01, OsR498G0714378500.01, OsR498G0306954300.01, OsR498G0511356000.01, OsR498G0102132600.01, OsR498G1221040200.01, OsR498G0409323200.01, OsR498G0202873700.01, OsR498G1221661600.01, OsR498G0714482800.01, OsR498G0713585100.01

MRNA loading (15):
OsR498G0102770700.01, OsR498G0202966700.01, OsR498G0204235100.01, OsR498G0204286200.01, OsR498G0305621800.01, OsR498G0305685300.01, OsR498G0408769300.01, OsR498G0408836000.01, OsR498G0408852800.01, OsR498G0612858600.01, OsR498G0613254600.01, OsR498G0714556100.01, OsR498G0815746500.01, OsR498G0916691400.01, OsR498G1018869700.01

EIF2A-eIF5B initiator tRNA carrier complex (4):
OsR498G0101412100.01, OsR498G0204267800.01, OsR498G0511445600.01, OsR498G1221673100.01

MapMan bin: Protein biosynthesis > translation initiation
Identifier: 17.4
Parent bin: Protein biosynthesis
Child terms with annotated genes: Protein biosynthesis > translation initiation > Pre-Initiation Complex (PIC) module (42); Protein biosynthesis > translation initiation > mRNA loading (15); Protein biosynthesis > translation initiation > eIF2A-eIF5B initiator tRNA carrier complex (4)
